Pathway: Cornified envelope formation - Humidisolicoccus flavus
KEGG pathway hfa04382
Organism: Humidisolicoccus flavus (Prokaryotes > Bacteria > Actinomycetota > Humidisolicoccus)
Derived from the reference map by orthology, which does not show that the pathway is active here.
Class: Organismal Systems > Development and regeneration

[Genes]
- U2H20_03995: SDR family oxidoreductase [K04708; EC 1.1.1.102]
- hutH (U2H20_06205): (GenBank) histidine ammonia-lyase [K01745; EC 4.3.1.3]
